A KEGG organism pathway
Organism: Streptomyces nigra (Prokaryotes > Bacteria > Actinomycetota > Streptomyces)
Derived from the reference map by orthology, which does not show that the pathway is active here.

Reactions
- Adipate semialdehyde => Adipate. Adipate semialdehyde + NADP+ + H2O <=> Adipate + NADPH + H+ (R05099, EC 1.2.1.4). Catalysed by NADP-dependent aldehyde dehydrogenase: DC008_07595.
- 5-Carboxy-2-pentenoyl-CoA => (3S)-3-Hydroxyadipyl-CoA. 5-Carboxy-2-pentenoyl-CoA + H2O <=> (3S)-3-Hydroxyadipyl-CoA (R06942, EC 4.2.1.17). Catalysed by enoyl-CoA hydratase: DC008_24485; 3-hydroxyacyl-CoA dehydrogenase / enoyl-CoA hydratase / 3-hydroxybutyryl-CoA epimerase: DC008_29515.
- (3S)-3-Hydroxyadipyl-CoA => 3-Oxoadipyl-CoA. (3S)-3-Hydroxyadipyl-CoA + NAD+ <=> 3-Oxoadipyl-CoA + NADH + H+ (R06941, EC 1.1.1.35). Catalysed by 3-hydroxyacyl-CoA dehydrogenase / enoyl-CoA hydratase / 3-hydroxybutyryl-CoA epimerase: DC008_29515.
- Cyclohexane => Cyclohexanol. Cyclohexane + Oxygen + NADH + H+ <=> Cyclohexanol + NAD+ + H2O (R06945, EC 1.14.15.3). Catalysed by alkane 1-monooxygenase: DC008_34655.

Compounds on the reference map, across all species
Cyclohexanone; Cyclohexylamine; Cyclohexanol; 2-Hydroxycyclohexan-1-one; N-(6-Aminohexanoyl)-6-aminohexanoate; epsilon-Caprolactone; 3-Oxoadipyl-CoA; 6-Aminohexanoate; Cyclohexylsulfamate; 6-Hydroxyhexan-6-olide; trans-1,2-Cyclohexanediol; 1,8-Diazacyclotetradecane-2,9-dione; Adipate semialdehyde; 6-Hydroxyhexanoic acid; Adipate; Cyclohexane-1,2-dione; epsilon-Caprolactam; Cyclohexane; N-Cyclohexylformamide; Cyclohexyl isocyanide; cis-1,2-Cyclohexanediol; Adipyl-CoA; 5-Carboxy-2-pentenoyl-CoA; (3S)-3-Hydroxyadipyl-CoA; [N-(6-Aminohexanoyl)]n; 6-Aminohexanoate cyclic oligomer

This pathway is Caprolactam degradation - Streptomyces nigra.
KEGG pathway snz00930
Class: Metabolism > Xenobiotics biodegradation and metabolism

Related pathways
- Benzoate degradation
